A KEGG organism pathway
Organism: Desulfosarcina alkanivorans (Prokaryotes > Bacteria > Thermodesulfobacteriota > Desulfosarcina)
Derived from the reference map by orthology, which does not show that the pathway is active here.
Only part of this genome's gene assignments is listed here.

## Reaction sequence 1
1) L-Serine <=> O-Acetyl-L-serine. L-Serine + Acetyl-CoA <=> O-Acetyl-L-serine + CoA (R00586, EC 2.3.1.30). Catalysed by serine O-acetyltransferase: DSCA_59050.
2) O-Acetyl-L-serine + Hydrogen sulfide => L-Cysteine. O-Acetyl-L-serine + Hydrogen sulfide <=> L-Cysteine + Acetate (R00897, EC 2.5.1.47). Catalysed by cysteine synthase: cysK (DSCA_59040).

## Reaction sequence 2 (genes listed for only part of it)
1) L-Aspartate => 4-Phospho-L-aspartate. ATP + L-Aspartate <=> ADP + 4-Phospho-L-aspartate (R00480, EC 2.7.2.4). Catalysed by aspartate kinase: DSCA_14920, ask (DSCA_58430); bifunctional aspartokinase / homoserine dehydrogenase 1: DSCA_08830.
2) 4-Phospho-L-aspartate => L-Aspartate 4-semialdehyde. L-Aspartate 4-semialdehyde + Orthophosphate + NADP+ <=> 4-Phospho-L-aspartate + NADPH + H+ (R02291, EC 1.2.1.11). Catalysed by aspartate-semialdehyde dehydrogenase: asd (DSCA_27100).
3) L-Aspartate 4-semialdehyde <=> L-Homoserine. L-Homoserine + NAD+ <=> L-Aspartate 4-semialdehyde + NADH + H+ (R01773, EC 1.1.1.3). Catalysed by homoserine dehydrogenase: DSCA_17590; bifunctional aspartokinase / homoserine dehydrogenase 1: DSCA_08830. Alternatively: L-Homoserine + NADP+ <=> L-Aspartate 4-semialdehyde + NADPH + H+ (R01775, EC 1.1.1.3). Catalysed by homoserine dehydrogenase: DSCA_17590; bifunctional aspartokinase / homoserine dehydrogenase 1: DSCA_08830.
4) L-Homoserine <=> O-Succinyl-L-homoserine. Succinyl-CoA + L-Homoserine <=> CoA + O-Succinyl-L-homoserine (R01777, EC 2.3.1.46). Catalysed by homoserine O-acetyltransferase/O-succinyltransferase: metX (DSCA_51530).
5) O-Succinyl-L-homoserine => L-Cystathionine. Reaction R03260.
6) From the product of step 3: L-Homoserine => O-Phospho-L-homoserine. Reaction R01771.
7) O-Phospho-L-homoserine => L-Cystathionine. Reaction R13363.
8) L-Cystathionine => L-Homocysteine. L-Cystathionine + H2O <=> L-Homocysteine + Ammonia + Pyruvate (R01286, EC 4.4.1.13). Catalysed by cysteine-S-conjugate beta-lyase: DSCA_47360.
9) L-Homocysteine => L-Methionine. 5-Methyltetrahydrofolate + L-Homocysteine <=> Tetrahydrofolate + L-Methionine (R00946, EC 2.1.1.13). Catalysed by 5-methyltetrahydrofolate--homocysteine methyltransferase: DSCA_48660, DSCA_50520.

## Reaction sequence 3 (genes listed for only part of it)
1) L-Methionine => S-Adenosyl-L-methionine. Orthophosphate + Diphosphate + S-Adenosyl-L-methionine <=> ATP + L-Methionine + H2O (R00177, EC 2.5.1.6). Catalysed by S-adenosylmethionine synthetase: metK_1 (DSCA_15860), metK_2 (DSCA_45330).
2) S-Adenosyl-L-methionine => S-Adenosyl-L-homocysteine. Reaction R04858.
3) S-Adenosyl-L-homocysteine => L-Homocysteine. S-Adenosyl-L-homocysteine + H2O <=> Adenosine + L-Homocysteine (R00192, EC 3.13.2.1). Catalysed by adenosylhomocysteinase: ahcY_1 (DSCA_15870), ahcY_2 (DSCA_45340).
4) L-Serine + L-Homocysteine => L-Cystathionine. Reaction R01290.

## Further reactions
S-Adenosylmethioninamine => 5'-Methylthioadenosine. S-Adenosylmethioninamine + Putrescine <=> 5'-Methylthioadenosine + Spermidine (R01920, EC 2.5.1.16). Catalysed by spermidine synthase: DSCA_31800.
5'-Methylthioadenosine => 5-Methylthio-D-ribose. 5'-Methylthioadenosine + H2O <=> Adenine + 5-Methylthio-D-ribose (R01401, EC 3.2.2.9). Catalysed by adenosylhomocysteine nucleosidase: DSCA_05000.
5'-Methylthioadenosine => S-Methyl-5-thio-D-ribose 1-phosphate. 5'-Methylthioadenosine + Orthophosphate <=> Adenine + S-Methyl-5-thio-D-ribose 1-phosphate (R01402, EC 2.4.2.28). Catalysed by purine-nucleoside/S-methyl-5'-thioadenosine phosphorylase / adenosine deaminase: DSCA_65050.
S-Methyl-5-thio-D-ribose 1-phosphate <=> S-Methyl-5-thio-D-ribulose 1-phosphate (R04420, EC 5.3.1.23). Catalysed by methylthioribose-1-phosphate isomerase: mtnA (DSCA_21830).
S-Adenosyl-L-homocysteine => S-Ribosyl-L-homocysteine. S-Adenosyl-L-homocysteine + H2O <=> S-Ribosyl-L-homocysteine + Adenine (R00194, EC 3.2.2.9). Catalysed by adenosylhomocysteine nucleosidase: DSCA_05000.
L-Methionine => Methanethiol. L-Methionine + H2O <=> Methanethiol + Ammonia + 2-Oxobutanoate (R00654, EC 4.4.1.11). Catalysed by methionine-gamma-lyase: DSCA_14200.
Methanethiol => L-Methionine. O-Acetyl-L-homoserine + Methanethiol <=> L-Methionine + Acetate (R00651, EC 2.5.1.49). Catalysed by O-acetylhomoserine (thiol)-lyase: DSCA_42150.
5'-Methylthioadenosine => 5'-S-Methyl-5'-thioinosine. 5'-Methylthioadenosine + H2O <=> 5'-S-Methyl-5'-thioinosine + Ammonia (R09660, EC 3.5.4.31). Catalysed by 5-methylthioadenosine/S-adenosylhomocysteine deaminase: DSCA_31630, DSCA_31640.
L-Aspartate 4-semialdehyde => L-Homocysteine. Hydrogen sulfide + L-Aspartate 4-semialdehyde + 2 Reduced ferredoxin + 2 H+ <=> L-Homocysteine + H2O + 2 Oxidized ferredoxin (R12505, EC 2.8.1.16). Catalysed by L-aspartate semialdehyde sulfurtransferase: DSCA_04730; L-aspartate semialdehyde sulfurtransferase ferredoxin: DSCA_12640.
L-Homocysteine => L-Methionine. Betaine + L-Homocysteine <=> N,N-Dimethylglycine + L-Methionine (R02821, EC 2.1.1.5). Catalysed by betaine-homocysteine S-methyltransferase: DSCA_49870.
S-Inosyl-L-homocysteine => S-Adenosyl-L-homocysteine. S-Adenosyl-L-homocysteine + H2O <=> S-Inosyl-L-homocysteine + Ammonia (R00193, EC 3.5.4.28). Catalysed by 5-methylthioadenosine/S-adenosylhomocysteine deaminase: DSCA_31630, DSCA_31640.
L-Homoserine => O-Acetyl-L-homoserine. Acetyl-CoA + L-Homoserine <=> CoA + O-Acetyl-L-homoserine (R01776, EC 2.3.1.31). Catalysed by homoserine O-acetyltransferase/O-succinyltransferase: metX.
O-Acetyl-L-homoserine => L-Homocysteine. O-Acetyl-L-homoserine + Hydrogen sulfide <=> L-Homocysteine + Acetate (R01287, EC 2.5.1.49). Catalysed by O-acetylhomoserine (thiol)-lyase: DSCA_42150.
O-Acetyl-L-homoserine => L-Homocysteine. O-Acetyl-L-homoserine + Thiosulfate + Thioredoxin + H+ <=> L-Homocysteine + Sulfite + Thioredoxin disulfide + Acetate (R02026). Catalysed by O-acetylhomoserine (thiol)-lyase: DSCA_42150.
2-Oxobutanoate <=> (S)-2-Aminobutanoate. (S)-2-Aminobutanoate + 2-Oxoglutarate <=> 2-Oxobutanoate + L-Glutamate (R10991, EC 2.6.1.42). Catalysed by branched-chain amino acid aminotransferase: DSCA_22010, ilvK (DSCA_40710).
L-Cysteine <=> Pyruvate. L-Cysteine + H2O <=> Hydrogen sulfide + Pyruvate + Ammonia (R00782, EC 4.4.1.13). Catalysed by cysteine-S-conjugate beta-lyase: DSCA_47360.
3-Sulfino-L-alanine => 3-Sulfinylpyruvate. 3-Sulfino-L-alanine + 2-Oxoglutarate <=> 3-Sulfinylpyruvate + L-Glutamate (R02619, EC 2.6.1.1). Catalysed by aspartate aminotransferase: aspB (DSCA_35230); aspartate aminotransferase: DSCA_43850.
Mercaptopyruvate => Pyruvate. Mercaptopyruvate + Thioredoxin <=> Hydrogen sulfide + Pyruvate + Thioredoxin disulfide (R03105, EC 2.8.1.2). Catalysed by thiosulfate/3-mercaptopyruvate sulfurtransferase: DSCA_59960.
L-Cysteine <=> Mercaptopyruvate. L-Cysteine + 2-Oxoglutarate <=> Mercaptopyruvate + Glutamate (R00896, EC 2.6.1.1). Catalysed by aspartate aminotransferase: aspB; aspartate aminotransferase: DSCA_43850.
L-Cysteate <=> 3-Sulfopyruvate. L-Cysteate + 2-Oxoglutarate <=> 3-Sulfopyruvate + L-Glutamate (R02433, EC 2.6.1.1). Catalysed by aspartate aminotransferase: aspB; aspartate aminotransferase: DSCA_43850.
D-Cysteine => Pyruvate. D-Cysteine + H2O <=> Hydrogen sulfide + Ammonia + Pyruvate (R01874, EC 4.4.1.15). Catalysed by D-cysteine desulfhydrase: DSCA_23640.
L-Cystine => Thiocysteine. L-Cystine + H2O <=> Pyruvate + Ammonia + Thiocysteine (R02408, EC 4.4.1.13). Catalysed by cysteine-S-conjugate beta-lyase: DSCA_47360.
O-Phospho-L-serine <=> 3-Phosphonooxypyruvate. O-Phospho-L-serine + 2-Oxoglutarate <=> 3-Phosphonooxypyruvate + L-Glutamate (R04173, EC 2.6.1.52). Catalysed by phosphoserine aminotransferase: serC (DSCA_58070).
3-Phosphonooxypyruvate <=> 3-Phospho-D-glycerate. 3-Phospho-D-glycerate + NAD+ <=> 3-Phosphonooxypyruvate + NADH + H+ (R01513, EC 1.1.1.95). Catalysed by D-3-phosphoglycerate dehydrogenase / 2-oxoglutarate reductase: serA_1 (DSCA_07550), serA_2 (DSCA_56450).
O-Phospho-L-serine => L-Cysteine. O-Phospho-L-serine + Hydrogen sulfide <=> L-Cysteine + Orthophosphate (R07274, EC 2.5.1.47). Catalysed by cysteine synthase: cysK.
(2R)-3-Sulfolactate <=> 3-Sulfopyruvate. (2R)-3-Sulfolactate + NAD+ <=> 3-Sulfopyruvate + NADH + H+ (R07136, EC 1.1.1.37). Catalysed by malate dehydrogenase: mdh (DSCA_09330).
(2R)-3-Sulfolactate <=> 3-Sulfopyruvate. (2R)-3-Sulfolactate + NADP+ <=> 3-Sulfopyruvate + NADPH + H+ (R07137, EC 1.1.1.338). Catalysed by (2R)-3-sulfolactate dehydrogenase (NADP+): DSCA_63910.
(2R)-3-Sulfolactate => HSO3- + Pyruvate. (2R)-3-Sulfolactate <=> Pyruvate + HSO3- (R07633, EC 4.4.1.24). Catalysed by (2R)-sulfolactate sulfo-lyase subunit alpha: DSCA_63940; (2R)-sulfolactate sulfo-lyase subunit beta: DSCA_63950.

Name of this pathway: Cysteine and methionine metabolism - Desulfosarcina alkanivorans
KEGG pathway dalk00270
Class: Metabolism > Amino acid metabolism

Cysteine and methionine are sulfur-containing amino acids. Cysteine is synthesized from serine through different pathways in different organism groups. In bacteria and plants, cysteine is converted from serine (via acetylserine) by transfer of hydrogen sulfide. In animals, methionine-derived homocysteine is used as sulfur source and its condensation product with serine (cystathionine) is converted to cysteine. Cysteine is metabolized to pyruvate in multiple routes. Methionine is an essential amino acid, which animals cannot synthesize. In bacteria and plants, methionine is synthesized from aspartate. S-Adenosylmethionine (SAM), synthesized from methionine and ATP, is a methyl group donor in many important transfer reactions including DNA methylation for regulation of gene expression. SAM may also be used to regenerate methionine in the methionine salvage pathway.

## Modules complete in this genome
Cysteine biosynthesis, serine => cysteine (M00021)
